S-adenosyl-L-methionine biosynthesis in Deinococcus proteolyticus MRP

Class: Amino-acid biosynthesis. Proteins placed by automatic annotation (unreviewed entries).

Sub-pathway: S-adenosyl-L-methionine from L-methionine
Step 1 of 1: methionine adenosyltransferase (EC 2.5.1.6). Genes: metK (Deipr_1600, F0RKF9)
  L-methionine + ATP + H2O = S-adenosyl-L-methionine + phosphate + diphosphate [RHEA:21080]
